Nitrate reduction (assimilation) in Leptospira andrefontaineae

Class: Nitrogen metabolism. Proteins placed by automatic annotation (unreviewed entries).

Other members. Genes: EHO65_15320 (A0A4R9H0T2)
